L-threonine degradation via propanoate pathway in Companilactobacillus zhachilii

Class: Amino-acid degradation. Proteins placed by automatic annotation (unreviewed entries).

Sub-pathway: propanoate from L-threonine
Step 1 of 4: threonine ammonia-lyase (EC 4.3.1.19). Genes: tdcB (D1B17_11080, A0A386PWP2)
  L-threonine = 2-oxobutanoate + NH4(+) [RHEA:22108]
